Nucleotide Salvage Pathway in Streptobacillus hongkongensis DSM 26322
Subsystem of EMBL GEMs Streptobacillus hongkongensis DSM 26322, a genome-scale metabolic model of Streptobacillus hongkongensis DSM 26322. It holds 76 reactions and 30 genes.
The model file names no subsystems; reactions are grouped by the subsystem or pathway that their identifiers have in BiGG, VMH, KEGG or MetaCyc, so a group may be only a fragment of its pathway.

1. Adenylate kinase (ADK1), EC 2.7.4.3
   AMP + ATP <=> 2 ADP  (cytosol)
   Genes: WP_066896223.1

2. Adentylate kinase (GTP) (ADK3), EC 2.7.4.4
   AMP + GTP <=> ADP + GDP  (cytosol)
   Genes: WP_066894069.1 or WP_066896223.1

3. Ap4A synthetase (AP4AS), EC 2.7.7
   2 ATP + H+ => P1,P4-Bis(5'-adenosyl) tetraphosphate + Diphosphate  (cytosol)
   Genes: WP_066895481.1

4. Ap4A hydrolase (AP4AH), EC 3.6.1.41
   P1,P4-Bis(5'-adenosyl) tetraphosphate + H2O => 2 ADP + 2 H+  (cytosol)

5. ATP amine hydrolysis (spontaneous) (ATPHs), EC 3.5.4.18
   ATP + H+ + H2O => ITP + Ammonium  (cytosol)
   Genes: none (spontaneous)

6. Adentylate kinase (ITP) (ADK4)
   AMP + ITP <=> ADP + IDP  (cytosol)
   Genes: WP_066896223.1

7. Nucleoside-triphosphatase (ITP) (NTP10), EC 3.6.1.5
   H2O + ITP => H+ + IDP + Phosphate  (cytosol)
   Genes: WP_082752677.1

8. Nucleoside triphosphate pyrophosphorylase (itp) (NTPP9), EC 3.6.1.8
   H2O + ITP => H+ + IMP + Diphosphate  (cytosol)
   Genes: WP_066896987.1

9. Cytidylate kinase (CMP) (CYTK1), EC 2.7.4.25
   ATP + CMP <=> ADP + CDP  (cytosol)
   Genes: WP_066893898.1 or WP_066895502.1

10. Ribonucleoside-diphosphate reductase (CDP) (RNDR3), EC 1.17.4.1
   CDP + Reduced thioredoxin => DCDP + H2O + Oxidized thioredoxin  (cytosol)
   Genes: WP_066894754.1 or (WP_066896297.1 and WP_066896300.1) or (WP_066896297.1 and WP_066896300.1 and WP_066896332.1)

11. Cytidylate kinase (dCMP) (CYTK2), EC 2.7.4.25
   ATP + DCMP <=> ADP + DCDP  (cytosol)
   Genes: WP_066893898.1 or WP_066895502.1

12. Deoxyadenylate kinase (DADK), EC 2.7.4.3
   ATP + DAMP <=> ADP + DADP  (cytosol)
   Genes: WP_066895562.1 or WP_066896223.1

13. GTP amine hydrolysis (spontaneous) (GTPHs)
   GTP + H+ + H2O => Ammonium + XTP  (cytosol)
   Genes: none (spontaneous)

14. Nucleoside triphosphate pyrophosphorylase (xtp) (NTPP11), EC 3.6.1.66
   H2O + XTP => H+ + Diphosphate + Xanthosine 5'-phosphate  (cytosol)
   Genes: WP_066896987.1

15. 5'-nucleotidase (XMP) (NTD10), EC 3.1.3.5
   H2O + Xanthosine 5'-phosphate => Phosphate + Xanthosine  (cytosol)
   Genes: WP_066894685.1

16. Purine-nucleoside phosphorylase (Xanthosine) (PUNP7), EC 2.4.2.1
   Phosphate + Xanthosine <=> Alpha-D-Ribose 1-phosphate + Xanthine  (cytosol)
   Genes: WP_066895754.1

17. Purine-nucleoside phosphorylase (Adenosine) (PUNP1), EC 2.4.2.1
   Adenosine + Phosphate <=> Adenine + Alpha-D-Ribose 1-phosphate  (cytosol)
   Genes: WP_066895754.1

18. Adenine phosphoribosyltransferase (ADPT), EC 2.4.2.8
   Adenine + 5-Phospho-alpha-D-ribose 1-diphosphate => AMP + Diphosphate  (cytosol)
   Genes: WP_066894627.1

19. Purine-nucleoside phosphorylase (Deoxyadenosine) (PUNP2), EC 2.4.2.1
   Deoxyadenosine + Phosphate <=> 2-Deoxy-D-ribose 1-phosphate + Adenine  (cytosol)
   Genes: WP_066895754.1

20. Deoxyuridine phosphorylase (DURIPP), EC 2.4.2.4
   Deoxyuridine + Phosphate <=> 2-Deoxy-D-ribose 1-phosphate + Uracil  (cytosol)
   Genes: WP_066895754.1 or WP_066895757.1

21. Purine-nucleoside phosphorylase (Deoxyguanosine) (PUNP4), EC 2.4.2.4
   Deoxyguanosine + Phosphate <=> 2-Deoxy-D-ribose 1-phosphate + Guanine  (cytosol)
   Genes: WP_066895754.1

22. Purine-nucleoside phosphorylase (Deoxyinosine) (PUNP6), EC 2.4.2.4
   Deoxyinosine + Phosphate <=> 2-Deoxy-D-ribose 1-phosphate + Hypoxanthine  (cytosol)
   Genes: WP_066895754.1

23. Thymidine phosphorylase (TMDPP), EC 2.4.2.4
   Phosphate + Thymidine <=> 2-Deoxy-D-ribose 1-phosphate + Thymine  (cytosol)
   Genes: WP_066895757.1

24. Hypoxanthine phosphoribosyltransferase (Hypoxanthine) (HXPRT), EC 2.4.2.8
   Hypoxanthine + 5-Phospho-alpha-D-ribose 1-diphosphate => IMP + Diphosphate  (cytosol)
   Genes: WP_066895746.1

25. Purine-nucleoside phosphorylase (Inosine) (PUNP5), EC 2.4.2.15
   Inosine + Phosphate <=> Hypoxanthine + Alpha-D-Ribose 1-phosphate  (cytosol)
   Genes: WP_066895754.1

26. Purine-nucleoside phosphorylase (Guanosine) (PUNP3), EC 2.4.2.15
   Guanosine + Phosphate <=> Guanine + Alpha-D-Ribose 1-phosphate  (cytosol)
   Genes: WP_066895754.1

27. Guanine phosphoribosyltransferase (GUAPRT), EC 2.4.2.8
   Guanine + 5-Phospho-alpha-D-ribose 1-diphosphate => GMP + Diphosphate  (cytosol)
   Genes: WP_066894627.1 or WP_066895746.1

28. Guanylate kinase (GMP:ATP) (GK1), EC 2.7.4.8
   ATP + GMP <=> ADP + GDP  (cytosol)
   Genes: WP_066894069.1

29. 5'-nucleotidase (GMP) (NTD9), EC 3.1.3.5
   GMP + H2O => Guanosine + Phosphate  (cytosol)
   Genes: WP_066894685.1

30. Pyrimidine-nucleoside phosphorylase (uracil) (PYNP2r), EC 2.4.2.3
   Phosphate + Uridine <=> Alpha-D-Ribose 1-phosphate + Uracil  (cytosol)
   Genes: WP_066895757.1

31. Uracil phosphoribosyltransferase (UPPRT), EC 2.4.2.9
   5-Phospho-alpha-D-ribose 1-diphosphate + Uracil => Diphosphate + UMP  (cytosol)
   Genes: WP_066895167.1

32. 5'-nucleotidase (UMP) (NTD2), EC 3.1.3.5
   H2O + UMP => Phosphate + Uridine  (cytosol)
   Genes: WP_066894685.1 or WP_066896197.1

33. Uridine kinase  ATPUridine (URIK1), EC 2.7.1.48
   ATP + Uridine => ADP + H+ + UMP  (cytosol)
   Genes: WP_066896965.1

34. UMP kinase (UMPK), EC 2.7.4.4
   ATP + UMP <=> ADP + UDP  (cytosol)
   Genes: WP_066893898.1 or WP_066895502.1

35. Uridine kinase (GTP:Uridine) (URIK2), EC 2.7.1.48
   GTP + Uridine => GDP + H+ + UMP  (cytosol)
   Genes: WP_066896965.1

36. Xanthosine hydrolase (XTSNH), EC 3.2.2.1
   H2O + Xanthosine => D-Ribose + Xanthine  (cytosol)
   Genes: WP_066894779.1

37. Inosine hydrolase (INSH), EC 3.2.2.8
   H2O + Inosine => Hypoxanthine + D-Ribose  (cytosol)
   Genes: WP_066894779.1

38. Nucleoside-diphosphate kinase (ATP:UDP) (NDPK2), EC 2.7.4.6
   ATP + UDP <=> ADP + UTP  (cytosol)

39. Ribonucleoside triphosphate reductase  UTP (RNTR4), EC 1.17.4.2
   Reduced thioredoxin + UTP => DUTP + H2O + Oxidized thioredoxin  (cytosol)
   Genes: WP_066894736.1

40. DUTP diphosphatase (DUTPDP), EC 3.6.1.23
   DUTP + H2O => DUMP + H+ + Diphosphate  (cytosol)
   Genes: WP_066895088.1

41. 5'-nucleotidase (dUMP) (NTD1), EC 3.1.3.89
   DUMP + H2O => Deoxyuridine + Phosphate  (cytosol)
   Genes: WP_066894685.1 or WP_066896197.1

42. Deoxyuridine kinase (ATP:Deoxyuridine) (DURIK1), EC 2.7.1.21
   ATP + Deoxyuridine => ADP + DUMP + H+  (cytosol)
   Genes: WP_066894726.1

43. Uridylate kinase (dUMP) (URIDK2r), EC 2.7.4.9
   ATP + DUMP <=> ADP + DUDP  (cytosol)
   Genes: WP_066893898.1 or WP_066895502.1

44. 5'-nucleotidase (UMP) (NTD2pp), EC 3.1.3.5
   H2O + UMP => Phosphate + Uridine  (periplasm)
   Genes: WP_066895247.1

45. 5'-nucleotidase (CMP) (NTD4), EC 3.1.3.91
   CMP + H2O => Cytidine + Phosphate  (cytosol)
   Genes: WP_066894685.1

46. Cytidine deaminase (CYTD), EC 3.5.4.5
   Cytidine + H+ + H2O => Ammonium + Uridine  (cytosol)
   Genes: WP_066895751.1

47. ATP:cytidine 5'-phosphotransferase (CYTDK1), EC 2.7.1.48
   ATP + Cytidine => ADP + CMP + H+  (cytosol)
   Genes: WP_066896965.1

48. Cytidine kinase (GTP) (CYTDK2), EC 2.7.1.48
   Cytidine + GTP => CMP + GDP + H+  (cytosol)
   Genes: WP_066896965.1

49. 5'-nucleotidase (dAMP) (NTD6), EC 3.1.3.89
   DAMP + H2O => Deoxyadenosine + Phosphate  (cytosol)
   Genes: WP_066894685.1

50. 5'-nucleotidase (AMP) (NTD7), EC 3.1.3.5
   AMP + H2O => Adenosine + Phosphate  (cytosol)
   Genes: WP_066894685.1

51. Adenosine kinase (ADNK1), EC 2.7.1.74
   Adenosine + ATP => ADP + AMP + H+  (cytosol)
   Genes: WP_066896223.1 or WP_082752716.1

52. Nucleoside-triphosphatase (GTP) (NTP3), EC 3.6.5.6
   GTP + H2O => GDP + H+ + Phosphate  (cytosol)
   Genes: WP_082752677.1

53. Nucleoside-triphosphatase (CTP) (NTP5), EC 3.6.1.5
   CTP + H2O => CDP + H+ + Phosphate  (cytosol)
   Genes: WP_082752677.1

54. Nucleoside triphosphate pyrophosphorylase (gtp) (NTPP2), EC 3.6.1.8
   GTP + H2O => GMP + H+ + Diphosphate  (cytosol)
   Genes: WP_066896405.1

55. Nucleoside triphosphate pyrophosphorylase (ctp) (NTPP4), EC 3.6.1.8
   CTP + H2O => CMP + H+ + Diphosphate  (cytosol)
   Genes: WP_066896405.1

56. Nucleoside triphosphate tripolyhydrolase (NTPTP2)
   GTP + H2O => Guanosine + Inorganic triphosphate  (cytosol)
   Genes: WP_066896775.1

57. Ribonucleoside-diphosphate reductase (ADP) (RNDR1), EC 1.17.4.1
   ADP + Reduced thioredoxin => DADP + H2O + Oxidized thioredoxin  (cytosol)
   Genes: WP_066894754.1 or (WP_066896297.1 and WP_066896300.1) or (WP_066896297.1 and WP_066896300.1 and WP_066896332.1)

58. Ribonucleoside-diphosphate reductase (GDP) (RNDR2), EC 1.17.4.1
   GDP + Reduced thioredoxin => DGDP + H2O + Oxidized thioredoxin  (cytosol)
   Genes: WP_066894754.1 or (WP_066896297.1 and WP_066896300.1) or (WP_066896297.1 and WP_066896300.1 and WP_066896332.1)

59. Deoxyguanylate kinase (dGMP:ATP) (DGK1), EC 2.7.4.8
   ATP + DGMP <=> ADP + DGDP  (cytosol)
   Genes: WP_066894069.1

60. Ribonucleoside-diphosphate reductase (UDP) (RNDR4), EC 1.17.4.1
   Reduced thioredoxin + UDP => DUDP + H2O + Oxidized thioredoxin  (cytosol)
   Genes: WP_066894754.1 or (WP_066896297.1 and WP_066896300.1) or (WP_066896297.1 and WP_066896300.1 and WP_066896332.1)

61. Ribonucleoside triphosphate reductase  ATP (RNTR1), EC 1.17.4.2
   ATP + Reduced thioredoxin => DATP + H2O + Oxidized thioredoxin  (cytosol)
   Genes: WP_066894736.1

62. DATP amine hydrolysis (spontaneous) (DATPHs)
   DATP + H+ + H2O => DITP + Ammonium  (cytosol)
   Genes: none (spontaneous)

63. Nucleoside triphosphate pyrophosphorylase (ditp) (NTPP10), EC 3.6.1.66
   DITP + H2O => DIMP + H+ + Diphosphate  (cytosol)
   Genes: WP_066896987.1

64. 5'-nucleotidase (dIMP) (NTD12)
   DIMP + H2O => Deoxyinosine + Phosphate  (cytosol)

65. Ribonucleoside triphosphate reductase  GTP (RNTR2), EC 1.17.4.2
   GTP + Reduced thioredoxin => DGTP + H2O + Oxidized thioredoxin  (cytosol)
   Genes: WP_066894736.1

66. Nucleoside triphosphate pyrophosphorylase (dgtp) (NTPP1), EC 3.6.1.19
   DGTP + H2O => DGMP + H+ + Diphosphate  (cytosol)
   Genes: WP_066896405.1

67. 5'-nucleotidase (dGMP) (NTD8), EC 3.1.3.89
   DGMP + H2O => Deoxyguanosine + Phosphate  (cytosol)
   Genes: WP_066894685.1

68. Nucleoside triphosphate tripolyhydrolase (NTPTP1), EC 3.1.5.1
   DGTP + H2O => Deoxyguanosine + Inorganic triphosphate  (cytosol)
   Genes: WP_066896775.1

69. Ribonucleoside triphosphate reductase  CTP (RNTR3), EC 1.17.4.2
   CTP + Reduced thioredoxin => DCTP + H2O + Oxidized thioredoxin  (cytosol)
   Genes: WP_066894736.1

70. Nucleoside triphosphate pyrophosphorylase (dctp) (NTPP3), EC 3.6.1.65
   DCTP + H2O => DCMP + H+ + Diphosphate  (cytosol)
   Genes: WP_066896405.1

71. 5'-nucleotidase (dCMP) (NTD3), EC 3.1.3.89
   DCMP + H2O => Deoxycytidine + Phosphate  (cytosol)
   Genes: WP_066894685.1

72. Deoxycytidine deaminase (DCYTD), EC 3.5.4.5
   Deoxycytidine + H+ + H2O => Deoxyuridine + Ammonium  (cytosol)
   Genes: WP_066895751.1

73. DTMP kinase (DTMPK), EC 2.7.4.9
   ATP + DTMP <=> ADP + DTDP  (cytosol)
   Genes: WP_066895468.1

74. Nucleoside-diphosphate kinase (ATP:dTDP) (NDPK4), EC 2.7.4.6
   ATP + DTDP <=> ADP + DTTP  (cytosol)

75. 5'-nucleotidase (dTMP) (NTD5), EC 3.1.3.89
   DTMP + H2O => Phosphate + Thymidine  (cytosol)
   Genes: WP_066894685.1 or WP_066896197.1

76. Thymidine kinase (ATP:thymidine) (TMDK1), EC 2.7.1.21
   ATP + Thymidine => ADP + DTMP + H+  (cytosol)
   Genes: WP_066894726.1

Genes: WP_066896223.1, WP_066894069.1, WP_082752716.1, WP_066894627.1, WP_066895481.1, WP_066895751.1, WP_066896965.1, WP_066893898.1, WP_066895502.1, WP_066895562.1, WP_066895468.1, WP_066894726.1, WP_066895754.1, WP_066895757.1, WP_066895088.1, WP_066895746.1, WP_066894779.1, WP_066894685.1, WP_066896197.1, WP_066895247.1, WP_082752677.1, WP_066896405.1, WP_066896987.1, WP_066896775.1, WP_066894754.1, WP_066896297.1, WP_066896300.1, WP_066896332.1, WP_066894736.1, WP_066895167.1